# Viral life cycle - HIV-1 - Streptomyces chengbuensis
KEGG pathway sche03250
Organism: Streptomyces chengbuensis (Prokaryotes > Bacteria > Actinomycetota > Streptomyces)
Projected from a reference pathway through KEGG orthologs, so not all of it need apply to this organism.
Class: Genetic Information Processing > Information processing in viruses

## Genes
* QRN89_17770: peptidylprolyl isomerase [K03767; EC 5.2.1.8]
